Spermidine biosynthesis in Propionispora vibrioides

Class: Amine and polyamine biosynthesis. Proteins placed by automatic annotation (unreviewed entries).

Sub-pathway: spermidine from putrescine
Step 1 of 1: spermidine synthase (EC 2.5.1.16). Genes: speE (SAMN04490178_102247, A0A1H8QBU5)
  S-adenosyl 3-(methylsulfanyl)propylamine + putrescine = S-methyl-5'-thioadenosine + spermidine + H(+) [RHEA:12721]
